MapMan bin: Carbohydrate metabolism > sucrose metabolism > biosynthesis
Species: Capsicum annuum
Database: MapMan bin assignment (PLAZA 5.0)
Identifier: 3.1.2
Parent bin: Carbohydrate metabolism > sucrose metabolism
Child terms with annotated genes: Carbohydrate metabolism > sucrose metabolism > biosynthesis > cytosolic triose-phosphate isomerase (2); Carbohydrate metabolism > sucrose metabolism > biosynthesis > cytosolic fructose-bisphosphate aldolase (3); Carbohydrate metabolism > sucrose metabolism > biosynthesis > cytosolic fructose-1,6-bisphosphatase (2); Carbohydrate metabolism > sucrose metabolism > biosynthesis > cytosolic phosphoglucose isomerase (1); Carbohydrate metabolism > sucrose metabolism > biosynthesis > cytosolic phosphoglucomutase (2); Carbohydrate metabolism > sucrose metabolism > biosynthesis > cytosolic UDP-glucose pyrophosphorylase (3); Carbohydrate metabolism > sucrose metabolism > biosynthesis > sucrose-phosphate synthase (2); Carbohydrate metabolism > sucrose metabolism > biosynthesis > sucrose-phosphate phosphatase (2)

Carbohydrate metabolism > sucrose metabolism > biosynthesis > cytosolic triose-phosphate isomerase (2):
- CAN.G111.49
- CAN.G786.10

Carbohydrate metabolism > sucrose metabolism > biosynthesis > cytosolic fructose-bisphosphate aldolase (3):
CAN.G1138.19, CAN.G623.44, CAN.G824.11

Carbohydrate metabolism > sucrose metabolism > biosynthesis > cytosolic fructose-1,6-bisphosphatase (2):
- CAN.G268.9
- CAN.G89.14

Carbohydrate metabolism > sucrose metabolism > biosynthesis > cytosolic phosphoglucose isomerase (1):
- CAN.G233.10

Carbohydrate metabolism > sucrose metabolism > biosynthesis > cytosolic phosphoglucomutase (2):
CAN.G129.47, CAN.G59.3

Carbohydrate metabolism > sucrose metabolism > biosynthesis > cytosolic UDP-glucose pyrophosphorylase (3):
- CAN.G449.11
- CAN.G1249.13
- CAN.G1186.7

Carbohydrate metabolism > sucrose metabolism > biosynthesis > sucrose-phosphate synthase (2):
CAN.G1333.1, CAN.G1554.1

Carbohydrate metabolism > sucrose metabolism > biosynthesis > sucrose-phosphate phosphatase (2):
- CAN.G388.46
- CAN.G674.35
